Pathway: Aminoacyl-tRNA biosynthesis - Phyllobacterium zundukense
KEGG pathway pht00970
Organism: Phyllobacterium zundukense (Prokaryotes > Bacteria > Alphaproteobacteria > Phyllobacterium)
The steps and any description are KEGG's general ones. This genome's genes are matched to them by orthology.
Class: Genetic Information Processing > Translation

Reactions:
  L-Tyrosine => L-Tyrosyl-tRNA(Tyr). ATP + L-Tyrosine + tRNA(Tyr) <=> AMP + Diphosphate + L-Tyrosyl-tRNA(Tyr) (R02918, EC 6.1.1.1). Catalysed by tyrosyl-tRNA synthetase: BLM14_09770.
  L-Alanine => L-Alanyl-tRNA. ATP + L-Alanine + tRNA(Ala) <=> AMP + Diphosphate + L-Alanyl-tRNA (R03038, EC 6.1.1.7). Catalysed by alanyl-tRNA synthetase: BLM14_06415.
  L-Arginine => L-Arginyl-tRNA(Arg). ATP + L-Arginine + tRNA(Arg) <=> AMP + Diphosphate + L-Arginyl-tRNA(Arg) (R03646, EC 6.1.1.19). Catalysed by arginyl-tRNA synthetase: BLM14_07515.
  L-Asparaginyl-tRNA(Asn) => L-Aspartyl-tRNA(Asn). L-Asparaginyl-tRNA(Asn) + L-Glutamate + Orthophosphate + ADP <=> L-Aspartyl-tRNA(Asn) + L-Glutamine + ATP + H2O (R04212, EC 6.3.5.6). Catalysed by aspartyl-tRNA(Asn)/glutamyl-tRNA(Gln) amidotransferase subunit A: gatA (BLM14_10160), BLM14_14510, BLM14_25635; aspartyl-tRNA(Asn)/glutamyl-tRNA(Gln) amidotransferase subunit B: gatB (BLM14_09880); aspartyl-tRNA(Asn)/glutamyl-tRNA(Gln) amidotransferase subunit C: BLM14_10170.
  L-Cysteine => L-Cysteinyl-tRNA(Cys). ATP + L-Cysteine + tRNA(Cys) <=> AMP + Diphosphate + L-Cysteinyl-tRNA(Cys) (R03650, EC 6.1.1.16). Catalysed by cysteinyl-tRNA synthetase: BLM14_11475.
  Glutaminyl-tRNA => L-Glutamyl-tRNA(Gln). Glutaminyl-tRNA + L-Glutamate + Orthophosphate + ADP <=> L-Glutamyl-tRNA(Gln) + L-Glutamine + ATP + H2O (R03905, EC 6.3.5.7). Catalysed by aspartyl-tRNA(Asn)/glutamyl-tRNA(Gln) amidotransferase subunit A: gatA, BLM14_14510, BLM14_25635; aspartyl-tRNA(Asn)/glutamyl-tRNA(Gln) amidotransferase subunit B: gatB; aspartyl-tRNA(Asn)/glutamyl-tRNA(Gln) amidotransferase subunit C: BLM14_10170.
  Glycine => Glycyl-tRNA(Gly). ATP + Glycine + tRNA(Gly) <=> AMP + Diphosphate + Glycyl-tRNA(Gly) (R03654, EC 6.1.1.14). Catalysed by glycyl-tRNA synthetase alpha chain: BLM14_13315; glycyl-tRNA synthetase beta chain: BLM14_13310.
  L-Histidine => L-Histidyl-tRNA(His). ATP + L-Histidine + tRNA(His) <=> AMP + Diphosphate + L-Histidyl-tRNA(His) (R03655, EC 6.1.1.21). Catalysed by histidyl-tRNA synthetase: BLM14_14080.
  L-Isoleucine => L-Isoleucyl-tRNA(Ile). ATP + L-Isoleucine + tRNA(Ile) <=> AMP + Diphosphate + L-Isoleucyl-tRNA(Ile) (R03656, EC 6.1.1.5). Catalysed by isoleucyl-tRNA synthetase: BLM14_13925.
  L-Leucine => L-Leucyl-tRNA. ATP + L-Leucine + tRNA(Leu) <=> AMP + Diphosphate + L-Leucyl-tRNA (R03657, EC 6.1.1.4). Catalysed by leucyl-tRNA synthetase: BLM14_00185.
  L-Lysine => L-Lysyl-tRNA. ATP + L-Lysine + tRNA(Lys) <=> AMP + Diphosphate + L-Lysyl-tRNA (R03658, EC 6.1.1.6). Catalysed by lysyl-tRNA synthetase, class I: BLM14_15050.
  L-Methionine => L-Methionyl-tRNA. ATP + L-Methionine + tRNA(Met) <=> AMP + Diphosphate + L-Methionyl-tRNA (R03659, EC 6.1.1.10). Catalysed by methionyl-tRNA synthetase: BLM14_08700.
  L-Methionyl-tRNA + 10-Formyltetrahydrofolate <=> Tetrahydrofolate + N-Formylmethionyl-tRNA (R03940, EC 2.1.2.9). Catalysed by methionyl-tRNA formyltransferase: BLM14_15855.
  L-Phenylalanine => L-Phenylalanyl-tRNA(Phe). ATP + L-Phenylalanine + tRNA(Phe) <=> AMP + Diphosphate + L-Phenylalanyl-tRNA(Phe) (R03660, EC 6.1.1.20). Catalysed by phenylalanyl-tRNA synthetase alpha chain: BLM14_18620; phenylalanyl-tRNA synthetase beta chain: BLM14_18610.
  L-Proline => L-Prolyl-tRNA(Pro). ATP + L-Proline + tRNA(Pro) <=> AMP + Diphosphate + L-Prolyl-tRNA(Pro) (R03661, EC 6.1.1.15). Catalysed by prolyl-tRNA synthetase: BLM14_10295.
  L-Serine => L-Seryl-tRNA(Ser). ATP + L-Serine + tRNA(Ser) <=> AMP + Diphosphate + L-Seryl-tRNA(Ser) (R03662, EC 6.1.1.11). Catalysed by seryl-tRNA synthetase: BLM14_07565.
  L-Threonine => L-Threonyl-tRNA(Thr). ATP + L-Threonine + tRNA(Thr) <=> AMP + Diphosphate + L-Threonyl-tRNA(Thr) (R03663, EC 6.1.1.3). Catalysed by threonyl-tRNA synthetase: BLM14_07800.
  L-Tryptophan => L-Tryptophanyl-tRNA(Trp). ATP + L-Tryptophan + tRNA(Trp) <=> AMP + Diphosphate + L-Tryptophanyl-tRNA(Trp) (R03664, EC 6.1.1.2). Catalysed by tryptophanyl-tRNA synthetase: BLM14_16740.
  L-Valine => L-Valyl-tRNA(Val). ATP + L-Valine + tRNA(Val) <=> AMP + Diphosphate + L-Valyl-tRNA(Val) (R03665, EC 6.1.1.9). Catalysed by valyl-tRNA synthetase: BLM14_07475.
  L-Aspartate => L-Aspartyl-tRNA(Asp). tRNA(Asp) + L-Aspartate + ATP <=> L-Aspartyl-tRNA(Asp) + Diphosphate + AMP (R05577, EC 6.1.1.12). Catalysed by aspartyl-tRNA synthetase: BLM14_10960.
  L-Glutamate => L-Glutamyl-tRNA(Glu). tRNA(Glu) + L-Glutamate + ATP <=> L-Glutamyl-tRNA(Glu) + Diphosphate + AMP (R05578, EC 6.1.1.17). Catalysed by glutamyl-tRNA synthetase: BLM14_06210, BLM14_08275.
  L-Serine => L-Seryl-tRNA(Sec). ATP + L-Serine + tRNA(Sec) <=> AMP + Diphosphate + L-Seryl-tRNA(Sec) (R08218, EC 6.1.1.11). Catalysed by seryl-tRNA synthetase: BLM14_07565.

Other genes on the map:
  BLM14_02560: tRNA-Ala [K14218]
  BLM14_02640: tRNA-Ala [K14218]
  BLM14_18115: tRNA-Ala [K14218]
  BLM14_23485: tRNA-Ala [K14218]
  BLM14_01765: tRNA-Arg [K14219]
  BLM14_02040: tRNA-Arg [K14219]
  BLM14_11115: tRNA-Arg [K14219]
  BLM14_14790: tRNA-Arg [K14219]
  BLM14_16040: tRNA-Arg [K14219]
  BLM14_07035: tRNA-Asn [K14220]
  BLM14_10410: tRNA-Asp [K14221]
  BLM14_07045: tRNA-Cys [K14222]
  BLM14_12900: tRNA-Gln [K14223]
  BLM14_22565: tRNA-Gln [K14223]
  BLM14_01700: tRNA-Glu [K14224]
  BLM14_07780: tRNA-Glu [K14224]
  BLM14_09640: tRNA-Gly [K14225]
  BLM14_14975: tRNA-Gly [K14225]
  BLM14_18935: tRNA-Gly [K14225]
  BLM14_14220: tRNA-His [K14226]
  BLM14_02555: tRNA-Ile [K14227]
  BLM14_02635: tRNA-Ile [K14227]
  BLM14_23490: tRNA-Ile [K14227]
  BLM14_02325: tRNA-Leu [K14228]
  BLM14_06855: tRNA-Leu [K14228]
  BLM14_07645: tRNA-Leu [K14228]
  BLM14_07885: tRNA-Leu [K14228]
  BLM14_18215: tRNA-Leu [K14228]
  BLM14_05205: tRNA-Lys [K14229]
  BLM14_09030: tRNA-Lys [K14229]
  BLM14_02575: tRNA-Met [K14230]
  BLM14_02655: tRNA-Met [K14230]
  BLM14_03615: tRNA-Met [K14230]
  BLM14_04465: tRNA-Met [K14230]
  BLM14_07240: tRNA-Met [K14230]
  BLM14_23470: tRNA-Met [K14230]
  BLM14_14805: tRNA-Phe [K14231]
  BLM14_10795: tRNA-Pro [K14232]
  BLM14_11125: tRNA-Pro [K14232]
  BLM14_12785: tRNA-Pro [K14232]
  BLM14_00575: tRNA-Ser [K14233]
  BLM14_08745: tRNA-Ser [K14233]
  BLM14_12130: tRNA-Ser [K14233]
  BLM14_17095: tRNA-Ser [K14233]
  BLM14_09690: tRNA-Thr [K14234]
  BLM14_14860: tRNA-Thr [K14234]
  BLM14_15175: tRNA-Thr [K14234]
  BLM14_09625: tRNA-Trp [K14235]
  BLM14_09645: tRNA-Tyr [K14236]
  BLM14_02885: tRNA-Val [K14237]
  BLM14_10415: tRNA-Val [K14237]
